Regulon: Traes_2BL_B397F2CE3 targets (part 2 of 11)
Species: Triticum aestivum
Database: PlantRegMap

Genes with the motif in their promoter, continued:
Traes_7DS_043F7ABB5, Traes_4DL_DBCE1D017, Traes_5DS_D0B07B188, Traes_5BL_295EE93F9, Traes_7AL_F23E0C3EC, Traes_5BL_2AB412F7D, Traes_6DL_30AD166CD, Traes_4DL_BE50C5130, Traes_5DL_3FF4E75CD, Traes_1AS_14DA6E33F, Traes_6BL_39C1D2EBF, Traes_7DS_ECCAD3E67, Traes_3AS_4F5A9DEAB, TRAES3BF074000010CFD_g, TRAES3BF060000040CFD_g, Traes_1AS_BEE845715, Traes_4BL_D3A9ED55E, Traes_7DL_866535B0E, TRAES3BF117800030CFD_g, Traes_1AL_BC3F053961, Traes_6DL_17A9E24AA, Traes_5DL_AB1A474E7, TRAES3BF116700010CFD_g, Traes_2BS_C5CDBD022, Traes_2BL_B11B0D977,
Traes_5DL_131CA40DA, Traes_6AS_FD8F6B539, Traes_5BL_B55F708EC, Traes_4AL_0A76DB7A4, Traes_4DL_B505BF73B, Traes_4AS_AC4E8530D, Traes_4BL_1FEA56C341, Traes_2DS_060E6A525, EPlTAEG00000008168, Traes_2DL_10A4DDD75, EPlTAEG00000000197, Traes_7AS_F91D8701E, Traes_4BL_840A609C1, Traes_7AS_A70A185F1, Traes_3DS_C979A78D1, Traes_5DL_7D9899A98, Traes_1AS_9178EFCEF, Traes_2DS_A5B0DB915, Traes_5DS_AACA2EBA3, Traes_5BL_0BFAE33B9, Traes_5BL_CA478811A, TRAES3BF104500010CFD_g, Traes_2BL_B06E350C2, Traes_1DL_E8A013599, Traes_2AS_FE61E91CF,
Traes_4DS_CB5AE2007, Traes_1BS_CEB5DA163, Traes_4DS_06A5CFDBB, Traes_2DL_20721188E, Traes_7AL_1BAB53DCE, Traes_6BL_2B7CA3A9E, Traes_5BL_E99B4DCCB, Traes_2DS_661AA2377, Traes_4AS_3B6AE8442, Traes_5BL_255FD7E3D, Traes_1AS_87BBA62F4, Traes_1AL_AA318B338, Traes_4AL_8471BAE31, TRAES3BF079800020CFD_g, Traes_2AS_7A69AF0D3, Traes_2DS_FA94FA8BC, Traes_2BS_A5BF49CE9, Traes_2BL_EBA73F94F, Traes_1DS_53E1AD47C, Traes_4AS_F28333B821, Traes_4AL_A99729A05, Traes_6BS_59495EEC0, Traes_6AS_2B85F4104, Traes_4AL_A51F384D81, Traes_5AL_6C02AB5F8,
Traes_3AS_9442E0834, Traes_2BL_23678833C, Traes_6AL_C1381DF3E, Traes_1DS_82588CE15, Traes_7BL_455C22003, Traes_4AL_A22E3977B1, Traes_2BL_DEDF6F43D, Traes_2DS_1B8934289, Traes_5BL_60D5FEFA9, Traes_2BS_F8B16730A, Traes_4AL_536162239, Traes_6DL_B564E88AB, Traes_7AS_E1FB41361, Traes_2DS_9570A4143, Traes_4DL_51CE2632E, TRAES3BF115000010CFD_g, Traes_1BS_F25D02BF4, Traes_2BS_44D3D69D5, Traes_2DL_1B2F5B7B9, Traes_6BL_11100D2AF, Traes_4DS_F4AB5F9B0, Traes_7AS_8E09FE045, Traes_2BL_5FCD3EBE7, Traes_2AL_DA4C07116, Traes_1BL_546DFB91B,
Traes_6AS_FDAB8AF16, Traes_4DS_2C6FC6685, Traes_7AL_112C7294C, Traes_7AS_9681CE02B, Traes_1DL_CBDA5AF2C, Traes_2DL_808BABE74, Traes_4AL_E487438FD, Traes_5BS_E660355D6, EPlTAEG00000009643, Traes_7DL_91FF2E2DB, Traes_5AS_2F996234C, Traes_6DL_CCA52705A, TRAES3BF073300020CFD_g, Traes_6AL_5F5F8CE26, Traes_5DS_D1FCA9D72, TRAES3BF046300140CFD_g, Traes_6DS_0ACE5E5F8, Traes_5BL_533F95556, Traes_1AS_5FFF090EA, Traes_4AL_096D26391, Traes_6DL_D27165E6C, Traes_4AS_32531972C, Traes_4BS_DC548DDF9, Traes_1BS_C36502167, TRAES3BF078000010CFD_g,
Traes_2BL_4351328BC, Traes_2BL_C7941CDEA, Traes_7BS_04338CBA3, Traes_1AL_84EC3F1F6, Traes_2AS_7377C2083, Traes_2DL_0FC1C6597, TRAES3BF068700070CFD_g, Traes_2BL_EB5479E52, Traes_7DS_7993F9FAB, TRAES3BF279500020CFD_g, EPlTAEG00000007412, Traes_7DL_F046C306B, TRAES3BF178700010CFD_g, TRAES3BF051600090CFD_g, Traes_5BL_CF90A7CAE, Traes_7AS_0C5AE05BA, Traes_2DL_0596955A6, Traes_7AL_44086C56B, Traes_1BS_B12027C1D, Traes_4DL_D05A7012F, Traes_2AS_FE3FAFAE1, Traes_5BL_C003F6A34, Traes_6AS_BBFCFD084, Traes_1AL_B9BC939F9, Traes_5DS_5B1AB0AD3,
Traes_3B_851A30020, Traes_4BS_674C570B5, Traes_5DL_C3D5A5807, Traes_2BS_A8CB2CE75, TRAES3BF052200060CFD_g, TRAES3BF044100070CFD_TG, Traes_5DS_0357783F4, Traes_4AS_90C3255FC, Traes_1BS_59CC9AD5F, Traes_4BL_DF15F7986, Traes_4DS_E33550382, Traes_5AL_D29AB0CE9, Traes_5AL_4E0CF9929, Traes_6BL_5A4379B6C, Traes_1BL_164B154F3, Traes_2BL_40442CE82, TRAES3BF007900030CFD_g, Traes_6DS_C48509C38, Traes_1AL_D81DA4663, EPlTAEG00000001800, Traes_5AL_5D2E34DC4, Traes_2DL_9F9A0D041, Traes_7DL_C69662E29, TRAES3BF044500050CFD_g, Traes_7DL_8715EA9EA,
Traes_1DL_C636C2777, Traes_6AS_FC984D57D, Traes_6BS_658B9C71B, Traes_4AS_7C72912D0, Traes_2AL_CF499107F, Traes_2AS_3B7BE6FDC, Traes_6AS_A18D58F43, TRAES3BF267300020CFD_g, Traes_5BL_74102FAB5, Traes_4AL_42B8CC574, Traes_5AS_E9119EEE7, Traes_5BL_4443086BA, Traes_4DS_E2AFEFB98, TRAES3BF117100160CFD_g, Traes_7AS_36E85FA63, Traes_4DS_8102D96DE, Traes_5BL_2CBFD9D6A, Traes_7DL_3BF922DE4, Traes_5BL_044AAF401, Traes_3B_F766C715C, Traes_1BL_73E5A673A, TRAES3BF024600080CFD_g, Traes_5DL_327C5EBE2, Traes_5AS_7A78E231E, TRAES3BF094000040CFD_g,
Traes_7DL_94646BDA0, Traes_5BL_DA36E44C4, TRAES3BF044200260CFD_g, Traes_6AS_8F6522734, Traes_7AL_480083BC2, Traes_2BL_AC94170AA, Traes_4AL_DE29C117A, Traes_5DL_385138CF0, TRAES3BF104400020CFD_g, Traes_5BL_3E1A739FF, Traes_1DL_42FD0EC43, TRAES3BF098400030CFD_g, Traes_6AS_5467557CB, TRAES3BF090400050CFD_g, Traes_4DL_09F7B3F5C, TRAES3BF056700010CFD_g, Traes_4BS_5BB78FEB9, Traes_6AS_B7990D923, Traes_7DS_820643E76, TRAES3BF050900090CFD_g, Traes_2AL_3061B52C7, Traes_6AL_2C03082B3, Traes_2AS_F448BF1E0, TRAES3BF024300050CFD_g, TRAES3BF030100030CFD_g,
Traes_2DL_15E8AFE30, Traes_4BS_C13087C5D, Traes_4AS_AF7143BFC1, Traes_3DS_3170E2B9B, Traes_2AL_A4996447D, TRAES3BF004600020CFD_g, Traes_5DL_F67EE2F00, Traes_2AL_50F552E3A, TRAES3BF048400070CFD_g, TRAES3BF029000060CFD_g, TRAES3BF120700040CFD_g, Traes_2AS_006AE7D98, Traes_1AL_308EC1EFD, Traes_4DS_675275150, Traes_2AS_E826C62BB, Traes_6AS_D9CFC4A66, Traes_2AL_EF07BD9C9, Traes_7DS_4DA318C5A, Traes_1AS_972AA6CB4, Traes_1AL_8FA3E9154, Traes_7DS_C6112C4F5, Traes_2AS_174193654, Traes_1BL_5AEE95D4C, Traes_2BL_78A2BAD13, EPlTAEG00000001724,
Traes_7AL_0FFE02C4C, Traes_6DL_BA85EE462, Traes_1DS_DACA643E5, TRAES3BF065400020CFD_g, Traes_1BL_9584CE88D, TRAES3BF060000060CFD_g, Traes_4AL_152F3794F, Traes_7AS_FC70C2546, Traes_2BL_C91DA00E7, Traes_7AS_82855404B, TRAES3BF089800050CFD_g, Traes_4BS_6D714F995, Traes_5BL_4700CC358, Traes_4AL_C5F1D9904, Traes_1AL_41717830F, EPlTAEG00000006910, Traes_7AL_EC780485C, Traes_1AL_F6DDFA1BD, TRAES3BF031500010CFD_g, Traes_5DL_79A5909EF, Traes_6AS_6612DF8D7, EPlTAEG00000007769, Traes_1AL_BA0213DE3, Traes_1BL_E0A8D41F4, Traes_1BS_7C281FB50,
Traes_7DL_D9AC1A61B, Traes_3AS_E64FFFCCE1, Traes_1DL_2997D073B, Traes_7AS_EF42EFE34, Traes_4BL_6CBFA2771, Traes_5AS_43BA6A13E, Traes_6BL_BEF129006, TRAES3BF171700200CFD_g, Traes_4AL_676AE86AF, Traes_6BL_9E676EFEC, Traes_2BL_1A87D8FE3, Traes_4AL_001CD0D65, Traes_4AL_09ECEC7C6, Traes_4BS_E0095277E, Traes_2BL_1A30E0FF8, TRAES3BF082800010CFD_g, TRAES3BF042800040CFD_g, TRAES3BF168400110CFD_g, TRAES3BF040500060CFD_g, Traes_2BL_36CE51AA2, Traes_4AL_AEA2964A5, Traes_2DL_A951E213C1, Traes_2AL_DAC81C113, Traes_5BL_675EB1905, Traes_5DL_78767F75C,
Traes_5DS_9C3322C85, Traes_4AL_CB8D23679, Traes_6AS_658FD4BB5, Traes_6BL_12CACA992, TRAES3BF064700050CFD_g, TRAES3BF025400010CFD_g, Traes_5BL_7B7F3279E, Traes_1DS_A7A785837, Traes_3AS_0884C8870, Traes_1BS_622E5BD64, Traes_2BS_A22F0E338, Traes_6BS_338CD771C, Traes_6AS_4F10F05D2, Traes_2AL_A8DEE8564, Traes_1DL_F3FEF6A99, EPlTAEG00000007407, Traes_1DL_C1FED70BB, TRAES3BF023900020CFD_g, Traes_7AL_EE4B3FBC7, Traes_6DL_F92A8E35F, TRAES3BF058200010CFD_g, Traes_5BL_53D9B9762, Traes_2BS_105FD3F08, Traes_6BL_162B8F688, TRAES3BF049800100CFD_g,
Traes_4BS_9CF0B2235, TRAES3BF169000050CFD_g, Traes_7DL_744723FC5, Traes_5DL_81DCCF536, TRAES3BF018200040CFD_g, Traes_4AL_2257954B9, Traes_5BS_051E309BD, TRAES3BF045700080CFD_g, Traes_1BS_0860CE829, Traes_7BS_49101E7F11, Traes_2BS_24B1D487E1, Traes_7BL_9F4199C6B, Traes_2AL_A0AFAC287, Traes_1BS_4385A88DE, Traes_6DS_DF702DB91, Traes_2AL_8E627FA53, Traes_6AS_3BB0C3778, Traes_2DS_3AB99E493, Traes_2BL_F25EF8280, Traes_4DL_C424EC0B1, EPlTAEG00000005716, TRAES3BF026700110CFD_g, TRAES3BF091800040CFD_g, Traes_4BS_8A3624C6A1, Traes_5DS_057D02574,
TRAES3BF017400010CFD_g, TRAES3BF031100010CFD_g, Traes_4AS_749EC4A61, Traes_3DL_663081CEA, Traes_4AL_D70AE8BE9, Traes_4AL_92E1FDAEE, TRAES3BF271000010CFD_g, Traes_5BL_5EB1D5813, Traes_4DL_6A47BD98B, Traes_4DL_E36DAA2A0, Traes_4BS_6C8C96440, Traes_6BS_BF7EACB5A, Traes_4AS_7600732D9, TRAES3BF152900040CFD_g, TRAES3BF059100010CFD_g, Traes_6DL_459FEB335, Traes_1AS_A323EF488, Traes_2DL_07CF4C6E0, Traes_7DS_88A1B6762, Traes_2AL_5323E345C, Traes_2BL_541F1F408, Traes_2DL_2B74C71EB, Traes_1BL_6B1921EE7, Traes_2AL_E27871425, Traes_2DS_64F37A63E,
Traes_4DS_1530AAA96, Traes_7DS_4846456CA, Traes_3DL_135DC9007, Traes_5BL_64C8EB461, Traes_2BS_06CB46BEF, Traes_4AL_0CF5CE911, Traes_2AS_6269D889E, Traes_1BL_587D15E0E, TRAES3BF033000040CFD_g, Traes_2BL_55117179B, Traes_2DL_9A21D7731, Traes_7AL_C59F5E3BD, Traes_1BS_7DB9FF03C, Traes_1BL_ACCA8C6F8, Traes_7DL_76F751CEF, Traes_1DS_AE591F0C1, TRAES3BF058100120CFD_g, EPlTAEG00000003093, Traes_5BL_C2F2B539C, TRAES3BF050300030CFD_g, TRAES3BF074200110CFD_g, Traes_4AL_552786FF7, Traes_5BL_41A447CB6, Traes_7AS_921883BE6, Traes_1BS_BEE85FC1F,
Traes_5DS_CD7835DE8, Traes_5BL_E60B4121F, Traes_5AL_1B21A61F6, Traes_2AL_AA6937D6B, Traes_6AS_FCFE7953F, Traes_7DS_DA9E5AB54, TRAES3BF045500350CFD_g, TRAES3BF020600010CFD_g, Traes_5BL_7652B6AF8, Traes_7AS_9AB6D9A31, Traes_2BL_939853C70, Traes_6AS_39971C41C, Traes_7AS_757104857, Traes_4DL_D5F73F691, Traes_5DL_ACC3B2647, Traes_7AL_AA81EE544, Traes_2DL_8EE84C9E0, Traes_2BL_0F97AA658, Traes_5BS_5AC020AE5, Traes_1BL_4B39056D7, TRAES3BF156400010CFD_g, Traes_1BL_8A314A8D6, Traes_3B_F2B20F866, Traes_6AL_16008D7B1, TRAES3BF028200060CFD_g,
Traes_5BL_2C77A04C2, Traes_2DL_9D2F0EFB8, TRAES3BF093900040CFD_g, Traes_2BS_83A17D7ED, Traes_1BL_121240F54, Traes_1BS_B58657408, Traes_1BS_A54FE0E6B, Traes_4AS_B1E660CB6, Traes_7AS_CDF98F11F1, Traes_4AL_835BEC4D1, Traes_4DL_62077A769, Traes_7DL_717D95117, Traes_3AS_B8A967EFD, TRAES3BF053000040CFD_g, Traes_4AL_62FE97183, Traes_2AL_01E90E61A, Traes_5DS_A4B840928, Traes_2DL_2A2700EEE, Traes_4BL_C75166A06, TRAES3BF016800100CFD_g, Traes_4BS_D33A94422, Traes_7DL_0B56C374E, Traes_7AL_D76277F90, Traes_1BS_4E11D205D, Traes_5BS_8845C568B,
Traes_7BL_5ACD759FC, Traes_6AL_895062375, TRAES3BF010400380CFD_g, Traes_4AL_FD92BB31F, Traes_4BS_AF594F934, Traes_5DS_1343D5F09, Traes_7DS_E5D9B199A, EPlTAEG00000004032, Traes_6DS_D16DEECCB, Traes_4BL_18F96F08A, Traes_6BL_725FA4C6B, Traes_1BL_12E37FACA, TRAES3BF077700040CFD_g, Traes_7DL_AB07B31D7, TRAES3BF278900020CFD_g, Traes_4DL_D36B02273, Traes_6DL_71190147F, TRAES3BF057600030CFD_g, Traes_5DL_B23DF2D78, Traes_2BL_79412D925, Traes_6DL_766059215, Traes_4DL_26ECC8DDC, Traes_7DS_5A5420706, Traes_1BL_952B475DD, Traes_2DL_BDD42E64E,
Traes_7DL_7AA5F9B111, Traes_2AL_C4E4DE15B, Traes_2DL_77F25CE27, Traes_1DS_FDA15FB471, TRAES3BF045500080CFD_g, Traes_7AS_40A7E18A6, Traes_7AL_A75D5C56E, Traes_7BL_A33033559, Traes_4DL_7F8FA50E8, Traes_2DS_8DCB85D1D1, TRAES3BF052700150CFD_g, Traes_7AS_67A4BA135, Traes_1AL_60B57FD46, Traes_6AL_0BCC7C4C8, Traes_1AS_814AE1377, TRAES3BF176600010CFD_g, Traes_6AS_AC5006C21, Traes_4BL_ED7853AD9, Traes_2AL_2EC22F658, Traes_6DS_C4D93239C, Traes_4DL_036EB9067, TRAES3BF059300010CFD_g, TRAES3BF000200010CFD_g, Traes_7DS_D89F89766, Traes_7DL_B9EE7632E,
Traes_4BL_9886073D5, Traes_4BL_29D5AAF91, Traes_7DL_1AB6ACE33, TRAES3BF063600060CFD_g, Traes_6DS_475E04221, Traes_7DS_5325A06A91, Traes_6BL_80713D8E7, TRAES3BF089900050CFD_g, TRAES3BF054700010CFD_g, Traes_4BS_20BE06923, Traes_7DS_01A0AF589, Traes_2DL_873EA2131, Traes_6BS_612E85484, Traes_6AS_18398F328, Traes_6DS_2F77E1434, Traes_7AL_A5B41D1FC, Traes_5AL_394CDB9BC, Traes_1DS_F68C7B61E, TRAES3BF074800010CFD_g, Traes_4AL_2F7E6536A, Traes_2BL_71FE824E0, Traes_2AS_5810DD9381, Traes_2AL_CAEA66C15, Traes_5DL_876F0FCBE, Traes_4BL_F37C90CB8,
Traes_1BS_EE02563ED, Traes_5BL_C503B8BA9, TRAES3BF091400220CFD_g, Traes_7DL_57C54F1BB, Traes_4AS_167FECEB8, Traes_4BL_6260FBCD6, TRAES3BF146000010CFD_g, Traes_2DL_E65978A75, Traes_7DL_EE216E7CE, Traes_1DL_09CC1A3BF, Traes_5DL_3E9D34976, Traes_5DL_AF293035E, Traes_5DS_8390F804C, TRAES3BF067800260CFD_g, Traes_4DL_530EA232F, Traes_6DL_70F5FEBAA, TRAES3BF052300060CFD_g, Traes_3B_4477AA6A4, Traes_2BL_B2D711406, Traes_7DL_23951D4B4, Traes_7DL_9594D9536, Traes_6DL_021E9A3A9, Traes_2BL_9A2BFD5E3, Traes_2DL_4D00BC16D, Traes_5DL_9130AB94E,
Traes_5BL_475012855, Traes_5BL_2A85E0C6C, Traes_5BS_F5CC380DC, Traes_5AS_6DAB413F3, Traes_3B_B40861C9B, Traes_5BS_643C43ECB, TRAES3BF271800030CFD_g, TRAES3BF092700060CFD_g, Traes_2BS_5F67DCC84, TRAES3BF089000190CFD_g, Traes_3AS_48B8532F4, Traes_4AL_F5A5B5E10, TRAES3BF030100120CFD_g, Traes_2AL_5ABA0ABE2, Traes_2AL_7A16D363B, TRAES3BF021900070CFD_g, Traes_4AL_70F41757C, Traes_7BL_BEF3F1FDC, Traes_4AL_47E925781, Traes_5AL_E2F04A94A, TRAES3BF097100040CFD_g, Traes_1AS_D97DFF3B5, Traes_1DS_112FD8244, Traes_5DL_2919A4EC9, Traes_1DL_58E642BD0,
Traes_4BS_6D9354748, Traes_4BS_B4E081148, Traes_5BL_DA36E44C41, Traes_1BS_7CD83DD0A, TRAES3BF001900030CFD_g, Traes_1BS_EA92271FC1, Traes_2AL_ED6198FF4, Traes_5BL_94E56D120, Traes_7DL_F0D3616F9, Traes_1AS_ECBA655E1, Traes_2BL_806DB4E70, TRAES3BF177200040CFD_g, Traes_1AS_81D1EF87F1, Traes_4DL_DE623DEE4, Traes_4BL_CF4451CAA, Traes_5BL_10BAF25351, Traes_2DL_E566C63F1, Traes_7BS_47DF1B591, Traes_6AL_487ACBF08, Traes_5DS_7203420AE, EPlTAEG00000008145, Traes_1BL_DA32EBCDC, Traes_2AL_3D4F33453, Traes_1BS_D00BF5C95, Traes_4AS_7C9340F03,
Traes_7DL_4402C8861, Traes_5BL_1CD427BFB, Traes_2AL_85DEC70B8, Traes_1AS_F8342ECFF, Traes_7DL_7CBA513CB, Traes_7BS_6D0676F00, Traes_4AL_A5AC2BDF2, Traes_6BS_AD9956B94, TRAES3BF151900070CFD_g, Traes_5AL_34F87C6CD, TRAES3BF051200090CFD_g, TRAES3BF002600020CFD_g, Traes_7AS_CDF98F11F, Traes_1AL_07ADD1FD1, Traes_4BS_2EF28EDA6, Traes_1BS_15260E22E, Traes_4AL_B94DFE59A, TRAES3BF080700060CFD_g, Traes_4BS_F49851200, TRAES3BF049600020CFD_g, Traes_5DL_D9BC56521, Traes_2BL_BF58D5373, Traes_7AS_6EB9366BA, Traes_2AS_838F9275B, TRAES3BF110100140CFD_g,
Traes_6AL_BFF9BD51D, TRAES3BF037500070CFD_g, EPlTAEG00000008600, Traes_4BS_DB7CBDAA9, Traes_2DS_3F067BAD4, Traes_6AS_AE4DD1ED9, Traes_5BS_57BE3DA66, Traes_5BL_E9A0FB4CC, Traes_1BS_B0BB95B97, Traes_2DL_7FCE012A2, Traes_1AS_6335D421D, TRAES3BF160000020CFD_g, Traes_4AS_3D18CD1F2, Traes_5DL_4B07965B3, Traes_4AL_17C4B47B3, Traes_5BL_4FFD338401, Traes_7DL_4F43DDCC2, Traes_5BL_29AD13D37, Traes_1AL_3B3B8D793, TRAES3BF026700100CFD_g, Traes_7BL_6EB8A9854, Traes_1AS_4D929BB61, Traes_1AL_7C84271CC, TRAES3BF064700010CFD_g, Traes_5DS_EC1E11284,
Traes_2DL_B49BF1781, TRAES3BF067800010CFD_g, Traes_4AL_C863DCEDC, Traes_7DL_1B17288B8, Traes_7BL_6C172D96D, Traes_1AS_C1C254BCE, Traes_1AS_B1C8BE174, Traes_5BL_BF74C88F7, Traes_5DL_51E16159F, TRAES3BF065000010CFD_g, Traes_1DL_612948031, Traes_5DL_31D99A5E4, Traes_2BL_7903FE517, TRAES3BF087900040CFD_g, Traes_2BL_B6C152F8D, Traes_6DL_850266B2A, Traes_4AL_11B397C14, Traes_5BL_6A07C453D, Traes_5BL_A4F41E1AD, Traes_4AS_CBBAA0282, Traes_2AS_E6E3B4B88, Traes_4AL_E4358776D, TRAES3BF076800030CFD_g, Traes_1AL_0E2636C97, TRAES3BF118100070CFD_g,
Traes_1BL_65789BC98, Traes_5AL_047ABC9FC, Traes_7AL_F9A606201, Traes_2BL_416726B4E, TRAES3BF037600010CFD_g, Traes_1DL_1E6C9F9A9, TRAES3BF066100010CFD_g, Traes_2BL_B2812711A, Traes_6AL_AD60C144A, Traes_5DL_5AA03E65E, Traes_1AS_CAED62262, TRAES3BF060500150CFD_g, Traes_5DL_0A7A22BEB, Traes_2DL_D80FC9CE91, Traes_2BL_179D649F9, Traes_2DL_F91112558, Traes_4BL_2C839830E, Traes_4DL_1567DB528, Traes_2AS_C7813CD47, Traes_5BS_2662C1633, Traes_1AL_D4BB66EA8, TRAES3BF136600010CFD_g, TRAES3BF045300010CFD_g, Traes_1AL_C01B13948, Traes_2AS_7A127A218,
Traes_5BL_FBF2FF054, TRAES3BF002300130CFD_g, TRAES3BF032000080CFD_g, TRAES3BF146700080CFD_g, Traes_5DL_A8BEFB5BB, TRAES3BF113300140CFD_g, Traes_5DL_42505571D, Traes_5AS_6F02C9967, Traes_1AL_3AF3001EB, Traes_7DL_613F5240E, Traes_6DL_3331558BA1, Traes_4AL_1A77E3F76, Traes_4AL_4B6A20EB3, Traes_2BS_CA02DC5B2, TRAES3BF026500040CFD_g, TRAES3BF154700100CFD_g, Traes_6AL_30CA74772, Traes_6DL_53952652E, EPlTAEG00000006210, Traes_6DL_3374D6905, Traes_4BL_86941BB78, Traes_5DS_68BC2269E, Traes_7AL_21DF0F04B, Traes_4DL_6598DAF2E, TRAES3BF056900060CFD_g,
Traes_7BL_A873ACBE9, TRAES3BF096900170CFD_g, TRAES3BF092000230CFD_g, TRAES3BF217300030CFD_g, Traes_2AL_799BA406B, Traes_3AS_7F4F840B3, Traes_4AS_B3105091C, Traes_7DL_FED4780F5, TRAES3BF064800070CFD_g, Traes_6BS_DC3A58192, Traes_7AL_1A2E3CC901, TRAES3BF058900100CFD_g, Traes_2BL_E14BABA16, Traes_5DL_F17F78F73, Traes_4AS_DD03900CB, Traes_6AS_0E1CF2A88, Traes_7AS_53D56950A, TRAES3BF060400260CFD_g, Traes_7DL_3744030D2, Traes_4AL_E6E8CCDCA, Traes_4AL_8BCEBDE03, Traes_6AL_96C7151F5, Traes_6AL_6E8059B81, Traes_1BS_A170A3F8F, Traes_6BL_7C6B17284,
Traes_4AS_8A5A525A5, Traes_1AS_17306388F, TRAES3BF026000050CFD_g, Traes_6AL_ECEBD0B92, Traes_6DL_E7AB8D99E, Traes_2AL_A1D5C3D71, Traes_1AL_4A566CB1C, Traes_5BL_0C9E53191, Traes_6BL_81E60BF7D, Traes_2BL_D6999CBD9, Traes_4AL_7B4A6F76A, Traes_5BS_D4E26D603, Traes_1DL_D354DC0B7, Traes_6DL_2CA635009, Traes_4AL_218912B49, Traes_4DS_8CB82F08D, Traes_4BS_2A7D13468, Traes_3AL_DCC2E1DB4, TRAES3BF068800010CFD_g, Traes_2BS_5497C0A63, Traes_1AL_7C1F1853B, Traes_2BS_F41EA1AD5, Traes_2AL_E5DCB4E2E, Traes_2BL_EDACDB387, Traes_2BS_7489BD1CB,
Traes_4DL_A9DA4DCF1, Traes_1BL_7D3BEB0D8, Traes_6AL_72D2B7C35, Traes_2BS_D7BFB050B, Traes_7DS_CFC8148F01, Traes_2BS_72ECD7A7E, Traes_2DL_2A7F4D87B, TRAES3BF007400090CFD_g, TRAES3BF093200160CFD_g, Traes_7AL_98F66AE1E, Traes_5DS_82EE2BEBC, Traes_3B_75132027B, Traes_2BS_047CB59B6, TRAES3BF092600050CFD_g, Traes_2AL_C4C77D3C7, Traes_2BS_894109D01, TRAES3BF052700370CFD_g, Traes_3DL_5170D0C60, Traes_4DS_256AB6665, Traes_2AL_C491B7BFF, Traes_7AL_184C5BD7D, Traes_1AL_2BDE8939B, Traes_4DS_CD3A1E1DD, EPlTAEG00000004632, TRAES3BF082100140CFD_g,
Traes_6BS_107E13F41, TRAES3BF077300020CFD_g, Traes_2AL_63BE91CB7, Traes_6AS_24D438142, TRAES3BF273600010CFD_g, TRAES3BF048700090CFD_g, Traes_1AS_9C7D88AFB, TRAES3BF176600020CFD_g, TRAES3BF008600040CFD_g, Traes_1BL_5059FD5F8, Traes_2BL_EEC1FBBAF, Traes_5BL_8A99D83A5, Traes_2DL_49E6A70FB, TRAES3BF113300010CFD_g, Traes_2BS_B7D23F912, Traes_3AL_21BCC9598, Traes_5DL_5AA37C7BB, TRAES3BF016800080CFD_g, Traes_5BL_4FFD33840, Traes_1DS_88D49376E, Traes_7DS_805683666, Traes_5DL_1DF8AEAC8, Traes_6DL_DCC989DA7, Traes_5AS_596FA51F4, TRAES3BF116200380CFD_g,
TRAES3BF046300200CFD_g, Traes_1DS_114C78BF4, TRAES3BF040600090CFD_g, Traes_7DS_0EDCADCB9, Traes_3B_93C96F07F, Traes_4AS_BBC136415, Traes_7AS_ECE4D9470, Traes_4BL_D22A2BABC, Traes_4AL_769FF73F6, TRAES3BF037500050CFD_g, Traes_2DL_C8939F784, Traes_6BL_C08103021, Traes_2AS_34272605C, TRAES3BF271800050CFD_g, Traes_6DL_07D006726, Traes_4AS_4CB4C153B, TRAES3BF151600020CFD_g, Traes_5AL_A759491E6, Traes_1DL_24F5D5926, Traes_5BS_321AF7B69, Traes_4BL_1B010975C1, Traes_4AS_0188B6C3C, Traes_2BL_B27446C50, Traes_2DL_8637B1269, Traes_3DS_43D855A74,
Traes_6DS_5E36DC72C, Traes_7DS_8448C5E66, TRAES3BF021000040CFD_g, Traes_7DL_1C345F19E, Traes_6AS_BE4F761EB1, Traes_2BL_47B639A51, Traes_2BL_C76BCE16D, TRAES3BF058400030CFD_g, Traes_6DS_9D36E03C6, Traes_5BL_6F997D8DC, Traes_1BL_B4D1CE76A, Traes_4BL_E73D35257, TRAES3BF070700010CFD_g, Traes_6AL_FBE0A3EDE, Traes_6DL_83AF38CAC, Traes_5BS_1B7F34696, TRAES3BF062000040CFD_g, Traes_5DL_4848855FE, Traes_4AL_8F06231E9, TRAES3BF178300020CFD_g, TRAES3BF275700030CFD_g, Traes_2DL_02E8622CB, TRAES3BF069700020CFD_g, TRAES3BF096800050CFD_g, Traes_1DS_E79FE78F6,
Traes_6DL_39276DDB6, EPlTAEG00000008435, Traes_6AS_6F306F27E, Traes_5DL_BB02CB81C, EPlTAEG00000002708, Traes_2DL_E7F794F9B, Traes_2DS_C866A54F1, Traes_4DS_AFC1FE8ED, Traes_7BL_577EF98C1, Traes_2BL_C6856CDF0, Traes_4AL_83D4C0825, Traes_5BL_8EE2EA39D, Traes_4AL_6C152CCAE, Traes_7AL_2BC455DB11, Traes_4BS_1F1DD916C, Traes_4AL_288923C66, Traes_5DL_6EAA084AD, Traes_2DS_2C97FE51B, Traes_7AS_732FDB7F5, Traes_2BS_F828BA5F4, EPlTAEG00000004462, Traes_2DL_E9FAAA5A2, Traes_7DS_D70C0349B, Traes_5DL_B4E921F2C, Traes_5BL_DBCC545D6,
Traes_6DS_A3249A153, Traes_6BL_68945C40C, Traes_6AS_E02218FC7, Traes_1DS_4C0964710, Traes_2BL_4F8AB6F0A, Traes_6AS_0DED4DD5A, Traes_4DL_6CBA19E86, Traes_3AL_0BF91B735, Traes_6AS_DFA1221D5, Traes_4BS_095DC0EB9, Traes_6DL_E007EBF3A, Traes_1BS_770A3582E, TRAES3BF096800040CFD_g, Traes_6DL_65F7E09D2, Traes_1AL_323926E95, Traes_5DS_775F770D9, Traes_6DL_F1E889CE5, Traes_2AL_9D1520CB8, Traes_2AL_155A9064C, TRAES3BF182000010CFD_g, Traes_2AS_3D20692B8, Traes_4AL_F6BAD1FED, Traes_6AL_279FFF8B0, Traes_5DL_1C408ED3D, Traes_4BL_EBB5D0D50,
Traes_4DL_35A849A611, Traes_5BS_2D6C53E86, TRAES3BF081300010CFD_g, Traes_5BS_C8C312966, Traes_1DL_7AA35A6F01, Traes_1DL_46C25B511, Traes_1DL_BB8DFF843, Traes_2BL_1AC8854AB, Traes_3AL_D4ABF3515, Traes_2AL_B2FFD8D01, Traes_6DL_3FC2CA591, Traes_4AL_E44957DDF, Traes_5DL_663A3480D, Traes_1DL_854FC8EDD, Traes_1DL_C0A00F45C, Traes_6AS_CC8B21340, Traes_1DS_A20A4E400, Traes_1BS_166CB2B83, Traes_6DS_72B4D1248, TRAES3BF133900040CFD_g, Traes_5BL_96AAD5F61, Traes_1BL_FE64E1156, Traes_4DL_874B7B04D, Traes_4AS_11B397C14, Traes_2BS_A91EC6F56,
Traes_1BS_837A25F65, Traes_5AL_FEDEFAFCE, Traes_5BS_A4C6D47E0, Traes_4BL_65B83C77D, Traes_2AS_CA60ED676, Traes_4AL_24751837D, Traes_4AL_B9E73D52C, Traes_6DL_D582C5427, Traes_1BS_7F56C8B50, Traes_7BL_7117327A0, Traes_4AS_CFFD00B86, Traes_2BL_E322FD546, Traes_4DS_AF119AA17, Traes_6AS_3083D6F3A, TRAES3BF032700060CFD_g, Traes_2BS_705DDDDC8, Traes_2BL_A544F7DD9, TRAES3BF053100080CFD_g, Traes_4AL_6BC4CD744, Traes_1AL_00A8A2030, Traes_4AL_76CB2DE24, TRAES3BF089400070CFD_g, Traes_5DL_16E4E263A, Traes_2DS_8DCB85D1D, TRAES3BF177500080CFD_g,
Traes_1BL_EE6E6B808, Traes_1AL_10C806632, Traes_3AL_C6FE788FC, Traes_4BL_C509F7002, Traes_2AS_131C4C526, Traes_2AS_DA35FD595, Traes_6BL_D978CA89A, TRAES3BF025700050CFD_g, Traes_4AL_142D09867, Traes_6DL_E1CEB78EC, Traes_2BL_30B6AD02A, EPlTAEG00000000023, Traes_7AS_64AE147D1, Traes_6DS_81AA78A29, Traes_5BL_B8A381B43, Traes_5DS_54E3C6084, Traes_2BL_07A7E8861, EPlTAEG00000007055, Traes_2AL_D4901FE23, Traes_7DS_DDFA59CB4, Traes_4DS_ECCE402A8, Traes_5DS_392CA35C8, TRAES3BF055300040CFD_g, Traes_4AS_D21392CCB, Traes_4BS_3A6977062,
Traes_2DS_5050B80F0, Traes_3DS_1F0B93786, Traes_4DL_88765CA98, Traes_2DS_B0068A919, Traes_4BL_15F760668, Traes_2BL_0F6AACF7B, Traes_2BL_F0DE32695, Traes_1AL_3F0541805, Traes_4AS_7358682F0, Traes_7DL_1074E21D6, Traes_7DL_D2EB7B8DF, Traes_2DS_73D197461, Traes_5AL_E35DBE686, Traes_3AL_7BCADDE08, Traes_5DL_64C6A2250, Traes_5DS_094A03C13, Traes_3B_2B47B5232, Traes_1AL_DDDE58132, Traes_6AS_8FFD6CC72, Traes_4AL_868344D81, Traes_4BS_CA13A99F9, Traes_1BL_8AF6A21DD, Traes_7DS_36071A9A8, Traes_3DS_F422CC032, Traes_2AL_71A3E431D,
Traes_5DL_33A74082E, TRAES3BF277700010CFD_g, Traes_2AL_AAFCA9350, Traes_4BS_CCF617AB0, Traes_7AL_DE742B153, Traes_5DL_B27B448B3, TRAES3BF084200030CFD_g, Traes_7AS_1380D4B05, Traes_2BL_2AA3BBC9E, Traes_2AL_37F8BBF28, Traes_7DL_F8946D7F1, Traes_3B_E9038FDD0, Traes_7DS_17693FCFD, Traes_6AS_49C596B08, TRAES3BF155700020CFD_g, Traes_5DL_DD86DDE40, Traes_2AS_9694B07CC, Traes_7AS_01FC30BE1, Traes_5BS_2C1948675, Traes_4AS_5948AF2B5, Traes_3AL_838AB2D97, EPlTAEG00000000953, Traes_6AS_D1274A812, Traes_1AL_3C796C3D3, Traes_6DS_736C683F8,
Traes_7AS_4D32958AC, TRAES3BF000900050CFD_g, Traes_6AL_A0BE9244B, Traes_6AS_F7B50CFC61, Traes_6AL_DB4CA1125, Traes_6AS_FDF16F4EA, Traes_2AL_BC7774554, Traes_7AL_F55F2FD79, TRAES3BF021900050CFD_g, Traes_2DS_D914779EA, Traes_5AL_8DE045D4B, TRAES3BF023000030CFD_g, Traes_4BL_1C2617C3B, TRAES3BF046700030CFD_g, Traes_6DL_8D3AF7514, Traes_7DL_FDEF084C3, Traes_2BL_7DD5898B2, Traes_4DS_9C0F8BA25, Traes_4DS_56FB79077, Traes_7DL_99DA83751, TRAES3BF118000020CFD_g, Traes_6AS_75C6428051, Traes_4DL_82BC827A6, Traes_1BS_C6599EAB0, Traes_7DL_F8AF46FFE,
Traes_2DL_C9EA5D8F1, Traes_2BS_FA76B3993, Traes_5BL_769E8EB68, Traes_7AS_44B1D65E6, Traes_2DL_E839F95FF, Traes_2BS_5B8D5C3B3, Traes_4DS_E12CB4701, Traes_7AS_515D4A118, Traes_4BS_40CA4BEE7, TRAES3BF068900090CFD_g, TRAES3BF000600040CFD_g, TRAES3BF040500020CFD_g, Traes_2BL_25A916388, Traes_5DL_5DE2607B8, Traes_6BS_837B607E0, TRAES3BF041300060CFD_g, Traes_5AL_91CC4D19C, TRAES3BF042500060CFD_g, Traes_5DS_026836070, TRAES3BF024300140CFD_g, Traes_5BL_C956E11BB, Traes_2BL_445635C65, Traes_5BL_986E607A5, Traes_5BL_0F855F61D, Traes_5BL_D1D7E73DE,
Traes_4DL_777D39DE0, Traes_1BL_6401A85E7, Traes_7DS_DC560A12D, Traes_6DS_0B368B45D, Traes_5BL_7FAA89DF3, Traes_3B_E1704FEE9, TRAES3BF043700100CFD_g, Traes_6DL_C8198CD4A, Traes_6DL_961B6AFC5, Traes_4BL_14F91151E, Traes_5BS_3434AA1E9, Traes_4AL_304857244, Traes_4DL_FF6FE9998, TRAES3BF123200020CFD_g, TRAES3BF002300080CFD_g, Traes_1BL_A30781904, Traes_5DL_0536EE4FC, Traes_5BL_9AAEF9581, TRAES3BF178300010CFD_g, Traes_6AS_A67A25200, TRAES3BF117900020CFD_g, TRAES3BF099600050CFD_g, Traes_4AL_2A6C6F593, Traes_7DS_CD949D608, Traes_2BL_052C01E80,
Traes_6AS_D9CE4A60B, Traes_6DS_762984823, Traes_4AL_D204D3BCA, Traes_4DL_5760FBC19, Traes_6AL_22C47FA58, Traes_2BS_8281050F1, Traes_4DL_3AA003C9F, TRAES3BF042000030CFD_g, Traes_3DL_A052E88B8, Traes_4BL_14DF11A72, Traes_4BS_6EAD366CD, EPlTAEG00000002419, Traes_2BS_7A9FD08C2, Traes_3DS_CBE46365A, Traes_7DL_679906951, Traes_2AL_5D1EF96F1, Traes_5BL_67592B9D2, Traes_5DL_C736DAF90, Traes_2DL_E148EE533, Traes_2BS_7CEBE03A7, Traes_5AL_20D235B9F, Traes_2AS_72E9B68D2, Traes_2DL_C1E7BE2F2, Traes_7DL_F44B92045, Traes_2BL_B1B2125A0,
EPlTAEG00000000918, Traes_7DL_A86399447, TRAES3BF065800010CFD_g, Traes_2BS_A27D70D12, Traes_5BS_4BDF479A6, Traes_2DL_036F2A3FC, Traes_1AS_A6E9F910F, Traes_4AS_7A955D191, Traes_6DS_7F5EAFD9A, TRAES3BF151900050CFD_g, Traes_1DS_05FFE2885, Traes_2AL_7819BC0D5, Traes_6DL_147BFB8FF, Traes_5DL_3A3D922B9, EPlTAEG00000005796, Traes_2AL_50CD27326, Traes_5DL_2D873A5C1, EPlTAEG00000008265, TRAES3BF039800010CFD_g, Traes_7DL_09455581F, TRAES3BF025700070CFD_g, Traes_4AS_477F821FF, Traes_5BS_64122E80D, Traes_1DL_F0104E45E, Traes_2DS_0197D8144
